# Peptidoglycan biosynthesis - Thiorhodovibrio frisius
KEGG pathway tfri00550
Organism: Thiorhodovibrio frisius (Prokaryotes > Bacteria > other Gammaproteobacteria > Thiorhodovibrio)
Genes are placed on KEGG's reference pathway by orthology. The organism may not use every step.
Only part of this genome's gene assignments is listed here.
Class: Metabolism > Glycan biosynthesis and metabolism

Reactions
* UDP-N-acetyl-alpha-D-glucosamine => UDP-N-acetyl-3-(1-carboxyvinyl)-D-glucosamine. Phosphoenolpyruvate + UDP-N-acetyl-alpha-D-glucosamine <=> UDP-N-acetyl-3-(1-carboxyvinyl)-D-glucosamine + Orthophosphate (R00660, EC 2.5.1.7). Catalysed by UDP-N-acetylglucosamine 1-carboxyvinyltransferase: murA (Thiofri_04738).
* UDP-N-acetyl-3-(1-carboxyvinyl)-D-glucosamine => UDP-N-acetylmuramate. UDP-N-acetylmuramate + NAD+ <=> UDP-N-acetyl-3-(1-carboxyvinyl)-D-glucosamine + NADH + H+ (R03191, EC 1.3.1.98). Catalysed by UDP-N-acetylmuramate dehydrogenase: murB (Thiofri_04393).
* UDP-N-acetylmuramate => UDP-N-acetylmuramoyl-L-alanine. ATP + UDP-N-acetylmuramate + L-Alanine <=> ADP + Orthophosphate + UDP-N-acetylmuramoyl-L-alanine (R03193, EC 6.3.2.8). Catalysed by UDP-N-acetylmuramate--alanine ligase: murC (Thiofri_04394).
* UDP-N-acetylmuramoyl-L-alanine => UDP-N-acetylmuramoyl-L-alanyl-D-glutamate. ATP + UDP-N-acetylmuramoyl-L-alanine + D-Glutamate <=> ADP + Orthophosphate + UDP-N-acetylmuramoyl-L-alanyl-D-glutamate (R02783, EC 6.3.2.9). Catalysed by UDP-N-acetylmuramoylalanine--D-glutamate ligase: murD (Thiofri_04397).
* UDP-N-acetylmuramoyl-L-alanyl-gamma-D-glutamyl-L-lysine + D-Alanyl-D-alanine => UDPMurNAc(oyl-L-Ala-D-gamma-Glu-L-Lys-D-Ala-D-Ala). ATP + UDP-N-acetylmuramoyl-L-alanyl-gamma-D-glutamyl-L-lysine + D-Alanyl-D-alanine <=> ADP + Orthophosphate + UDPMurNAc(oyl-L-Ala-D-gamma-Glu-L-Lys-D-Ala-D-Ala) (R04573, EC 6.3.2.10). Catalysed by UDP-N-acetylmuramoyl-tripeptide--D-alanyl-D-alanine ligase: murF (Thiofri_04399).
* UDPMurNAc(oyl-L-Ala-D-gamma-Glu-L-Lys-D-Ala-D-Ala) + di-trans,poly-cis-Undecaprenyl phosphate => MurAc(oyl-L-Ala-D-gamma-Glu-L-Lys-D-Ala-D-Ala)-diphospho-undecaprenol. UDPMurNAc(oyl-L-Ala-D-gamma-Glu-L-Lys-D-Ala-D-Ala) + di-trans,poly-cis-Undecaprenyl phosphate <=> UMP + MurAc(oyl-L-Ala-D-gamma-Glu-L-Lys-D-Ala-D-Ala)-diphospho-undecaprenol (R05629, EC 2.7.8.13). Catalysed by phospho-N-acetylmuramoyl-pentapeptide-transferase: mraY (Thiofri_04398).
* MurAc(oyl-L-Ala-D-gamma-Glu-L-Lys-D-Ala-D-Ala)-diphospho-undecaprenol => Undecaprenyl-diphospho-N-acetylmuramoyl-(N-acetylglucosamine)-L-alanyl-gamma-D-glutamyl-L-lysyl-D-alanyl-D-alanine. MurAc(oyl-L-Ala-D-gamma-Glu-L-Lys-D-Ala-D-Ala)-diphospho-undecaprenol + UDP-N-acetyl-alpha-D-glucosamine <=> Undecaprenyl-diphospho-N-acetylmuramoyl-(N-acetylglucosamine)-L-alanyl-gamma-D-glutamyl-L-lysyl-D-alanyl-D-alanine + UDP (R05662, EC 2.4.1.227). Catalysed by UDP-N-acetylglucosamine--N-acetylmuramyl-(pentapeptide) pyrophosphoryl-undecaprenol N-acetylglucosamine transferase: murG (Thiofri_04395).
* UDP-N-acetylmuramoyl-L-alanyl-D-glutamate => UDP-N-acetylmuramoyl-L-alanyl-gamma-D-glutamyl-meso-2,6-diaminopimelate. ATP + UDP-N-acetylmuramoyl-L-alanyl-D-glutamate + meso-2,6-Diaminoheptanedioate <=> ADP + Orthophosphate + UDP-N-acetylmuramoyl-L-alanyl-gamma-D-glutamyl-meso-2,6-diaminopimelate (R02788, EC 6.3.2.13). Catalysed by UDP-N-acetylmuramoyl-L-alanyl-D-glutamate--2,6-diaminopimelate ligase: murE (Thiofri_04400).
* UDP-N-acetylmuramoyl-L-alanyl-gamma-D-glutamyl-meso-2,6-diaminopimelate + D-Alanyl-D-alanine => UDP-N-acetylmuramoyl-L-alanyl-D-glutamyl-6-carboxy-L-lysyl-D-alanyl-D-alanine. ATP + UDP-N-acetylmuramoyl-L-alanyl-gamma-D-glutamyl-meso-2,6-diaminopimelate + D-Alanyl-D-alanine <=> ADP + Orthophosphate + UDP-N-acetylmuramoyl-L-alanyl-D-glutamyl-6-carboxy-L-lysyl-D-alanyl-D-alanine (R04617, EC 6.3.2.10). Catalysed by UDP-N-acetylmuramoyl-tripeptide--D-alanyl-D-alanine ligase: murF.
* UDP-N-acetylmuramoyl-L-alanyl-D-glutamyl-6-carboxy-L-lysyl-D-alanyl-D-alanine + di-trans,poly-cis-Undecaprenyl phosphate => Undecaprenyl-diphospho-N-acetylmuramoyl-L-alanyl-D-glutamyl-meso-2,6-diaminopimeloyl-D-alanyl-D-alanine. UDP-N-acetylmuramoyl-L-alanyl-D-glutamyl-6-carboxy-L-lysyl-D-alanyl-D-alanine + di-trans,poly-cis-Undecaprenyl phosphate <=> UMP + Undecaprenyl-diphospho-N-acetylmuramoyl-L-alanyl-D-glutamyl-meso-2,6-diaminopimeloyl-D-alanyl-D-alanine (R05630, EC 2.7.8.13). Catalysed by phospho-N-acetylmuramoyl-pentapeptide-transferase: mraY.
* Undecaprenyl-diphospho-N-acetylmuramoyl-L-alanyl-D-glutamyl-meso-2,6-diaminopimeloyl-D-alanyl-D-alanine => Undecaprenyl-diphospho-N-acetylmuramoyl-(N-acetylglucosamine)-L-alanyl-D-glutamyl-meso-2,6-diaminopimeloyl-D-alanyl-D-alanine. Undecaprenyl-diphospho-N-acetylmuramoyl-L-alanyl-D-glutamyl-meso-2,6-diaminopimeloyl-D-alanyl-D-alanine + UDP-N-acetyl-alpha-D-glucosamine <=> Undecaprenyl-diphospho-N-acetylmuramoyl-(N-acetylglucosamine)-L-alanyl-D-glutamyl-meso-2,6-diaminopimeloyl-D-alanyl-D-alanine + UDP (R05032, EC 2.4.1.227). Catalysed by UDP-N-acetylglucosamine--N-acetylmuramyl-(pentapeptide) pyrophosphoryl-undecaprenol N-acetylglucosamine transferase: murG.
* UDP-N-acetyl-3-(1-carboxyvinyl)-D-glucosamine => UDP-N-acetylmuramate. UDP-N-acetylmuramate + NADP+ <=> UDP-N-acetyl-3-(1-carboxyvinyl)-D-glucosamine + NADPH + H+ (R03192, EC 1.3.1.98). Catalysed by UDP-N-acetylmuramate dehydrogenase: murB.
* D-Alanine <=> D-Alanyl-D-alanine. ATP + 2 D-Alanine <=> ADP + Orthophosphate + D-Alanyl-D-alanine (R01150, EC 6.3.2.4). Catalysed by D-alanine-D-alanine ligase: ddl (Thiofri_04392).
* trans,trans-Farnesyl diphosphate => di-trans,poly-cis-Undecaprenyl diphosphate. trans,trans-Farnesyl diphosphate + 8 Isopentenyl diphosphate <=> di-trans,poly-cis-Undecaprenyl diphosphate + 8 Diphosphate (R06447, EC 2.5.1.31). Catalysed by undecaprenyl diphosphate synthase: ispU (Thiofri_00771).
* di-trans,poly-cis-Undecaprenyl diphosphate => di-trans,poly-cis-Undecaprenyl phosphate. di-trans,poly-cis-Undecaprenyl diphosphate + H2O <=> di-trans,poly-cis-Undecaprenyl phosphate + Orthophosphate (R05627, EC 3.6.1.27). Catalysed by undecaprenyl-diphosphatase: uppP (Thiofri_03760); undecaprenyl-diphosphatase: Thiofri_05000.

Other genes on the map
* ftsI (Thiofri_04401): cell division protein FtsI (penicillin-binding protein 3) [K03587; EC 3.4.16.4]
* ftsW_1 (Thiofri_04396): peptidoglycan glycosyltransferase [K03588; EC 2.4.99.28]
* ftsW_2 (Thiofri_04431): peptidoglycan glycosyltransferase [K03588; EC 2.4.99.28]
* pbpG_1 (Thiofri_00438): peptidoglycan glycosyltransferase [K03814; EC 2.4.99.28]
* pbpA (Thiofri_04432): penicillin-binding protein A [K05364]
* mrcB (Thiofri_01315): penicillin-binding protein 1B [K05365; EC 2.4.99.28, 3.4.16.4]
* mrcA (Thiofri_01309): penicillin-binding protein 1A [K05366; EC 2.4.99.28, 3.4.16.4]
* pbpF (Thiofri_02590): penicillin-binding protein 1C [K05367; EC 2.4.99.28]
* spoVD (Thiofri_00384): penicillin-binding protein 2 [K05515; EC 3.4.16.4]
* mrdB (Thiofri_00383): peptidoglycan glycosyltransferase [K05837; EC 2.4.99.28]
* dacC_1 (Thiofri_00381): serine-type D-Ala-D-Ala carboxypeptidase (penicillin-binding protein 5/6) [K07258; EC 3.4.16.4]
* dacC_2 (Thiofri_01781): serine-type D-Ala-D-Ala carboxypeptidase/endopeptidase (penicillin-binding protein 4) [K07259; EC 3.4.16.4, 3.4.21.-]
* dac (Thiofri_03756): serine-type D-Ala-D-Ala carboxypeptidase/endopeptidase (penicillin-binding protein 4) [K07259; EC 3.4.16.4, 3.4.21.-]
